Organism: Zea mays. Proteins placed by automatic annotation (unreviewed entries).

Sub-pathway: 5-amino-6-(D-ribitylamino)uracil from GTP
Step 1 of 4: GTP cyclohydrolase II (EC 3.5.4.25). Genes: B6TBQ9, C0HET9, C0PJA6, LOC100383821 (K7U146), LOC100304324 (A0A1D6HB30), LOC100282823 (A0A804QPS7)
  GTP + 4 H2O = 2,5-diamino-6-hydroxy-4-(5-phosphoribosylamino)-pyrimidine + formate + 2 phosphate + 3 H(+) [RHEA:23704]
Step 3 of 4. Genes: LOC101202729 (A0A804PHG8)
  5-amino-6-(5-phospho-D-ribosylamino)uracil + H2O = 5,6-diaminouracil + D-ribose 5-phosphate [RHEA:55020]
  2,5-diamino-6-hydroxy-4-(5-phosphoribosylamino)-pyrimidine + H2O = 2,5,6-triamino-4-hydroxypyrimidine + D-ribose 5-phosphate [RHEA:23436]

Sub-pathway: riboflavin from 2-hydroxy-3-oxobutyl phosphate and 5-amino-6-(D-ribitylamino)uracil
Step 1 of 2: 6,7-dimethyl-8-ribityllumazine synthase (EC 2.5.1.78). Genes: B4FBV7, B6SNG5, B6TEC3, B6TGS8, LOC100192579 (A0A804M973)
  (2S)-2-hydroxy-3-oxobutyl phosphate + 5-amino-6-(D-ribitylamino)uracil = 6,7-dimethyl-8-(1-D-ribityl)lumazine + phosphate + 2 H2O + H(+) [RHEA:26152]

Not placed at a step:
Other members. Genes: LOC100191772 (A0A1D6JLB3), LOC100383821 (A0A804NSG2), LOC101202729 (A0A804PHE7), LOC100304324 (A0A804PJ65), Zm00001eb245110 (A0A804PJJ9), LOC100283301 (A0A804RSE0)

Pathway: riboflavin biosynthesis (cofactor biosynthesis) in Zea mays.
